Organism: Oryza sativa ssp. japonica
Source: MapMan bin assignment (PLAZA 5.0)

Genes assigned to this bin (1):
- LOC4330192 (3-isopropylmalate dehydratase small subunit 1)

MapMan bin: Amino acid metabolism > biosynthesis > pyruvate family > pyruvate-derived amino acids > leucine > isopropylmalate isomerase heterodimer > small subunit
Identifier: 4.1.3.2.5.2.2
Parent bin: Amino acid metabolism > biosynthesis > pyruvate family > pyruvate-derived amino acids > leucine > isopropylmalate isomerase heterodimer
